A KEGG organism pathway
Organism: Mycobacterium heckeshornense (Prokaryotes > Bacteria > Actinomycetota > Mycobacterium)
Projected from a reference pathway through KEGG orthologs, so not all of it need apply to this organism.

## Reaction sequence 1 (genes listed for only part of it)
1) CO2 + D-Ribulose 1,5-bisphosphate => 3-Phospho-D-glycerate. Reaction R00024. No gene is listed for this step.
2) 3-Phospho-D-glycerate => 3-Phospho-D-glyceroyl phosphate. ATP + 3-Phospho-D-glycerate <=> ADP + 3-Phospho-D-glyceroyl phosphate (R01512, EC 2.7.2.3). Catalysed by phosphoglycerate kinase: pgk (JMUB5695_02846).
3) 3-Phospho-D-glyceroyl phosphate => D-Glyceraldehyde 3-phosphate. D-Glyceraldehyde 3-phosphate + Orthophosphate + NAD+ <=> 3-Phospho-D-glyceroyl phosphate + NADH + H+ (R01061, EC 1.2.1.12). Catalysed by glyceraldehyde 3-phosphate dehydrogenase (phosphorylating): gap_2 (JMUB5695_02847).
4) D-Glyceraldehyde 3-phosphate <=> Glycerone phosphate (R01015, EC 5.3.1.1). Catalysed by triosephosphate isomerase (TIM): tpiA (JMUB5695_02845).
5) D-Glyceraldehyde 3-phosphate + Glycerone phosphate => D-Fructose 1,6-bisphosphate. D-Fructose 1,6-bisphosphate <=> Glycerone phosphate + D-Glyceraldehyde 3-phosphate (R01068, EC 4.1.2.13). Catalysed by fructose-bisphosphate aldolase, class II: fba (JMUB5695_04326).
6) D-Fructose 1,6-bisphosphate => D-Fructose 6-phosphate. D-Fructose 1,6-bisphosphate + H2O <=> D-Fructose 6-phosphate + Orthophosphate (R00762, EC 3.1.3.11). Catalysed by fructose-1,6-bisphosphatase II: glpX (JMUB5695_01338).
7) D-Fructose 6-phosphate + D-Glyceraldehyde 3-phosphate <=> D-Erythrose 4-phosphate + D-Xylulose 5-phosphate (R01067, EC 2.2.1.1). Catalysed by transketolase: tkt_2 (JMUB5695_02837).
8) D-Erythrose 4-phosphate + Glycerone phosphate => Sedoheptulose 1,7-bisphosphate. Sedoheptulose 1,7-bisphosphate <=> Glycerone phosphate + D-Erythrose 4-phosphate (R01829, EC 4.1.2.13). Catalysed by fructose-bisphosphate aldolase, class II: fba.
9) From the product of step 7: D-Erythrose 4-phosphate + D-Fructose 6-phosphate => Sedoheptulose 7-phosphate + D-Glyceraldehyde 3-phosphate. Sedoheptulose 7-phosphate + D-Glyceraldehyde 3-phosphate <=> D-Erythrose 4-phosphate + D-Fructose 6-phosphate (R08575, EC 2.2.1.2). Catalysed by transaldolase: tal (JMUB5695_02838).
10) From the product of step 8: Sedoheptulose 1,7-bisphosphate => Sedoheptulose 7-phosphate. Reaction R01845. No gene is listed for this step.
11) Sedoheptulose 7-phosphate + D-Glyceraldehyde 3-phosphate <=> D-Ribose 5-phosphate + D-Xylulose 5-phosphate (R01641, EC 2.2.1.1). Catalysed by transketolase: tkt_2.
12) D-Ribose 5-phosphate <=> D-Ribulose 5-phosphate (R01056, EC 5.3.1.6). Catalysed by ribose 5-phosphate isomerase B: rpiB (JMUB5695_01887).
13) From the product of step 11: D-Xylulose 5-phosphate => D-Ribulose 5-phosphate. D-Ribulose 5-phosphate <=> D-Xylulose 5-phosphate (R01529, EC 5.1.3.1). Catalysed by ribulose-phosphate 3-epimerase: rpe_2 (JMUB5695_02862).
14) D-Ribulose 5-phosphate => D-Ribulose 1,5-bisphosphate. Reaction R01523. No gene is listed for this step.

## Further reactions
Oxaloacetate => (S)-Malate. (S)-Malate + NAD+ <=> Oxaloacetate + NADH + H+ (R00342, EC 1.1.1.37). Catalysed by malate dehydrogenase: mdh (JMUB5695_01614).
Pyruvate => Phosphoenolpyruvate. ATP + Pyruvate + Orthophosphate <=> AMP + Phosphoenolpyruvate + Diphosphate (R00206, EC 2.7.9.1). Catalysed by pyruvate, orthophosphate dikinase: ppdK_1 (JMUB5695_00912), ppdK_2 (JMUB5695_01368).

This pathway is Carbon fixation in photosynthetic organisms - Mycobacterium heckeshornense.
KEGG pathway mhek00710
Class: Metabolism > Energy metabolism
